Organism: Dictyostelium discoideum

Inferred computationally, by protein orthology, from the curated human pathway; names of forms and residue numbers follow that pathway's proteins.

Steps:

(1) HDAC6 deacetylates microtubules
CoA-SH + acetylated microtubule -> Microtubule + Ac-CoA
Compartment: cytosol
Catalysed by: Homologues of HDAC6, tubulin deacetylase activity
Where:
  CoA-SH = coenzyme A(4-)
  acetylated microtubule = complex of 13 acetylated microtubule protofilament
  Microtubule = complex of 13 Microtubule protofilament
  Ac-CoA = acetyl-CoA(4-)
  Homologues of HDAC6 = any of HDAC6, hdaD(1-1215)
Evidence (PubMed): 18180281, 12024216, 19081074

Genes (sub-pathways included) (11): DDB_G0290771, arfA, arrA, arrB, arrE, arrF, arrH, arrJ, arrK, hdaC, hdaD

Pathway: Cargo trafficking to the periciliary membrane
Reactome R-DDI-5620920; GO: cilium assembly (GO:0060271)

Parent pathway: Assembly of the 9+0 primary cilium
Sub-pathways:
- VxPx cargo-targeting to cilium

Evidence (PubMed): 23567335, 11384985, 17574030, 20530210, 20399632, 22139371, 12169685, 22389062, 20038682, 22085962, 19081074, 15314642, 20145001, 20603001, 22326026, 11684707, 15998802, 9362062, 23150559